Organism: Fontibacillus phaseoli. Proteins placed by automatic annotation (unreviewed entries).

Sub-pathway: spermidine from putrescine
Step 1 of 1: spermidine synthase (EC 2.5.1.16). Genes: speE (DFP94_11731, A0A369AZ36)
  S-adenosyl 3-(methylsulfanyl)propylamine + putrescine = S-methyl-5'-thioadenosine + spermidine + H(+) [RHEA:12721]

Pathway: spermidine biosynthesis (amine and polyamine biosynthesis) in Fontibacillus phaseoli.
